Inorganic Ion Transport and Metabolism in Enterococcus italicus DSM 15952
Subsystem of EMBL GEMs Enterococcus italicus DSM 15952, a genome-scale metabolic model of Enterococcus italicus DSM 15952. It holds 20 reactions and 13 genes.
The model file names no subsystems; reactions are grouped by the subsystem or pathway that their identifiers have in BiGG, VMH, KEGG or MetaCyc, so a group may be only a fragment of its pathway.

1. Chloride transport out via proton antiport (2:1) (periplasm)
   H+ [cytosol] + 2 Chloride [periplasm] -> 2 Chloride [cytosol] + H+ [periplasm]
   Genes: WP_007208508.1

2. Cuprous Oxidase (Cu+1), EC 1.16.3
   4 Cu+ + 4 H+ + O2 -> 4 Cu2+ + 2 H2O  (periplasm)
   Genes: WP_007208414.1

3. Copper transport in via permease (no H+)
   Cu2+ [periplasm] -> Cu2+ [cytosol]

4. Copper (Cu+2) ABC transporter (periplasm), EC 3.6.3.4
   ATP [cytosol] + Cu2+ [cytosol] + H2O [cytosol] -> ADP [cytosol] + H+ [cytosol] + Phosphate [cytosol] + Cu2+ [periplasm]
   Genes: NE257_RS06160 or WP_003142316.1 or WP_007208415.1

5. Iron (II) transport via ABC system (periplasm)
   ATP [cytosol] + H2O [cytosol] + Fe2+ [periplasm] -> ADP [cytosol] + Fe2+ [cytosol] + H+ [cytosol] + Phosphate [cytosol]
   Genes: WP_007208086.1 or WP_007208820.1

6. Ferroxidase, EC 1.16.3.1
   4 Fe2+ + 4 H+ + O2 -> 4 Fe3+ + 2 H2O  (periplasm)
   Genes: WP_007208414.1

7. Mercury (Hg+2) ABC transporter (periplasm)
   ATP [cytosol] + H2O [cytosol] + Hg2+ [cytosol] -> ADP [cytosol] + H+ [cytosol] + Phosphate [cytosol] + Hg2+ [periplasm]
   Genes: NE257_RS06160 or WP_003142316.1

8. Potassium transport in via proton symport (periplasm)
   H+ [periplasm] + Potassium [periplasm] -> H+ [cytosol] + Potassium [cytosol]
   Genes: WP_007207657.1

9. Magnesium (Mg+2) ABC transporter (ubtake, periplasm), EC 3.6.3.2
   ATP [cytosol] + H2O [cytosol] + Magnesium [periplasm] -> ADP [cytosol] + H+ [cytosol] + Magnesium [cytosol] + Phosphate [cytosol]
   Genes: WP_007207474.1

10. Ammonia reversible transport (periplasm)
   Ammonium [periplasm] <-> Ammonium [cytosol]
   Genes: WP_040366303.1 (can also be spontaneous)

11. Nitrite transport in via proton symport, reversible (periplasm)
   H+ [periplasm] + Nitrite [periplasm] <-> H+ [cytosol] + Nitrite [cytosol]
   Genes: WP_007207349.1

12. O2 transport via diffusion (periplasm)
   O2 [periplasm] <-> O2 [cytosol]
   Genes: none (spontaneous)

13. Phosphate reversible transport via symport (periplasm)
   H+ [periplasm] + Phosphate [periplasm] <-> H+ [cytosol] + Phosphate [cytosol]
   Genes: WP_040366737.1

14. Zinc (Zn+2) ABC transporter, efflux (periplasm), EC 3.6.3.5
   ATP [cytosol] + H2O [cytosol] + Zinc [cytosol] -> ADP [cytosol] + H+ [cytosol] + Phosphate [cytosol] + Zinc [periplasm]
   Genes: NE257_RS06160 or WP_003142316.1 or WP_007208904.1

15. Cadmium (Cd+2) ABC transporter (periplasm), EC 3.6.3.46
   ATP [cytosol] + Cadmium [cytosol] + H2O [cytosol] -> ADP [cytosol] + H+ [cytosol] + Phosphate [cytosol] + Cadmium [periplasm]
   Genes: NE257_RS06160 or WP_003142316.1

16. Cadmium (+2) transport in via permease (no H+)
   Cadmium [periplasm] -> Cadmium [cytosol]

17. Cobalt (Co+2) ABC transporter (periplasm)
   ATP [cytosol] + Co2+ [cytosol] + H2O [cytosol] -> ADP [cytosol] + H+ [cytosol] + Phosphate [cytosol] + Co2+ [periplasm]
   Genes: NE257_RS06160 or WP_003142316.1

18. Cobalt transport in via permease (no H+)
   Co2+ [periplasm] -> Co2+ [cytosol]

19. Nickle (Ni+2) ABC transporter (periplasm), EC 3.6.3.24
   ATP [cytosol] + H2O [cytosol] + Nickel [cytosol] -> ADP [cytosol] + H+ [cytosol] + Phosphate [cytosol] + Nickel [periplasm]
   Genes: NE257_RS06160 or WP_003142316.1

20. Nickel (+2) transport in via permease (no H+)
   Nickel [periplasm] -> Nickel [cytosol]

Genes: NE257_RS06160, WP_003142316.1, WP_007208508.1, WP_007208414.1, WP_007208415.1, WP_007208086.1, WP_007208820.1, WP_007207657.1, WP_007207474.1, WP_040366303.1, WP_007207349.1, WP_040366737.1, WP_007208904.1